# Vitamin digestion and absorption - Choristoneura fumiferana (eastern spruce budworm)
KEGG pathway cfum04977
Organism: Choristoneura fumiferana (eastern spruce budworm) (Eukaryotes > Animals > Insects > Lepidoptera)
The steps and any description are KEGG's general ones. This genome's genes are matched to them by orthology.
Only part of this genome's gene assignments is listed here.
Class: Organismal Systems > Digestive system

## Interactions and regulation (reference wiring, genes placed by orthology)
Key: -> activation, -| inhibition, => induced expression, =| repressed expression, --- binding, -+- dissociation, ..> indirect effect, -/- lost interaction, ... state change.
141445297 [CUBN] --- Amnionless
Cyanocobalamin/Methylcobalamin/Cobamide coenzyme --- 141445297 [CUBN]

## Genes
MRP (141431961): ATP-binding cassette, subfamily C (CFTR/MRP), member 1 [K05665; EC 7.6.2.3]
Snmp1 (141429554): sensory neuron membrane protein 1-like isoform X1 [K13885]
141434287: lysosome membrane protein 2-like [K13885]
141443987: scavenger receptor class B member 1-like [K13885]
141430748: solute carrier family 19 (thiamine transporter), member 2/3 [K14610]
141428751: solute carrier family 23 (nucleobase transporter), member 1 [K14611]
141434886: probable peptidoglycan muropeptide transporter SLC46 [K14613]
141445297: cubilin [K14616]
Rift (141431799): riboflavin transporter 2 [K14620]
141427240: phospholipase B1, membrane-associated [K14621; EC 3.1.1.4, 3.1.1.5]
Amnionless (141433850): protein amnionless [K18259]
